5-phospho-alpha-D-ribose 1-diphosphate biosynthesis in Gloeothece verrucosa PCC 7822

Class: Metabolic intermediate biosynthesis. Proteins placed by automatic annotation (unreviewed entries).

Sub-pathway: 5-phospho-alpha-D-ribose 1-diphosphate from D-ribose 5-phosphate (route I)
Step 1 of 1: ribose-phosphate diphosphokinase (EC 2.7.6.1). Genes: prs (Cyan7822_4139, E0U7X0)
  D-ribose 5-phosphate + ATP = 5-phospho-alpha-D-ribose 1-diphosphate + AMP + H(+) [RHEA:15609]
